# Ascorbate and aldarate metabolism - Monodelphis domestica (gray short-tailed opossum)
KEGG pathway mdo00053
Organism: Monodelphis domestica (gray short-tailed opossum) (Eukaryotes > Animals > Mammals > Didelphimorphia)
Derived from the reference map by orthology, which does not show that the pathway is active here.
Class: Metabolism > Carbohydrate metabolism

Ascorbate biosynthesis, animals, glucose-1P => ascorbate (module M00129, complete in this genome):
(1) D-Glucose 1-phosphate => UDP-glucose. UTP + D-Glucose 1-phosphate <=> Diphosphate + UDP-glucose (R00289, EC 2.7.7.9). Catalysed by UTP--glucose-1-phosphate uridylyltransferase: UGP2 (100033313).
(2) UDP-glucose => UDP-glucuronate. UDP-glucose + H2O + 2 NAD+ <=> UDP-glucuronate + 2 NADH + 2 H+ (R00286, EC 1.1.1.22). Catalysed by UDPglucose 6-dehydrogenase: UGDH (100016058).
(3) UDP-glucuronate <=> beta-D-Glucuronoside. UDP-glucuronate + ROH <=> UDP + beta-D-Glucuronoside (R01383, EC 2.4.1.17). Catalysed by glucuronosyltransferase: UGT2A1 (100010818), 100025642, 100025419, 100025445, 100025470.
(4) beta-D-Glucuronoside => D-Glucuronate. H2O + beta-D-Glucuronoside <=> D-Glucuronate + Alcohol (R01478, EC 3.2.1.31). Catalysed by beta-glucuronidase: GUSB (100010196); klotho: KL (100617982).
(5) D-Glucuronate <=> L-Gulonate. L-Gulonate + NADP+ <=> D-Glucuronate + NADPH + H+ (R01481, EC 1.1.1.2). Catalysed by alcohol dehydrogenase (NADP+): AKR1A1 (100024617).
(6) L-Gulonate <=> L-Gulono-1,4-lactone. L-Gulono-1,4-lactone + H2O <=> L-Gulonate (R02933, EC 3.1.1.17). Catalysed by gluconolactonase: 100010821, 100011551.
(7) L-Gulono-1,4-lactone => Ascorbate. L-Gulono-1,4-lactone + Oxygen <=> L-xylo-Hexulonolactone + Hydrogen peroxide (R03184, EC 1.1.3.8). Catalysed by L-gulonolactone oxidase: 100030569. Then: Ascorbate <=> L-xylo-Hexulonolactone (R00647). Non-enzymatic. Alternatively: L-Gulono-1,4-lactone + Oxygen <=> Ascorbate + Hydrogen peroxide (R10053, EC 1.1.3.8). Catalysed by L-gulonolactone oxidase: 100030569.

Further reactions:
- myo-Inositol => D-Glucuronate. myo-Inositol + Oxygen <=> D-Glucuronate + H2O (R01184, EC 1.13.99.1). Catalysed by inositol oxygenase: MIOX (100011664).
- UDP-glucuronate => D-Glucuronate. UDP-glucuronate + H2O <=> UDP + D-Glucuronate (R08615, EC 2.4.1.17). Catalysed by glucuronosyltransferase: UGT2A1, 100025642, 100025419, 100025445, 100025470.
- D-Glucuronolactone <=> D-Glucarate. D-Glucuronolactone + NAD+ + 2 H2O <=> D-Glucarate + NADH + H+ (R02957, EC 1.2.1.3). Catalysed by aldehyde dehydrogenase (NAD+): ALDH3A2 (100013749), ALDH1B1 (100019618), ALDH2 (100017741), ALDH16A1 (100030374); aldehyde dehydrogenase family 9 member A1: ALDH9A1 (100016819); aldehyde dehydrogenase family 7 member A1: ALDH7A1 (100009965).
- 2,5-Dioxopentanoate <=> 2-Oxoglutarate. 2,5-Dioxopentanoate + NADP+ + H2O <=> 2-Oxoglutarate + NADPH + H+ (R00264, EC 1.2.1.3). Catalysed by aldehyde dehydrogenase (NAD+): ALDH3A2, ALDH1B1, ALDH2, ALDH16A1.

Modules complete in this genome:
- Ascorbate biosynthesis, animals, glucose-1P => ascorbate (M00129)
